AGORA2 Leminorella grimontii ATCC 33999: Unassigned
Organism: Leminorella grimontii ATCC 33999
5 reactions and 6 genes.
Reactions are grouped by the subsystem they have in other AGORA2 strains.

- ATP + H+ + Propionate => Propinol adenylate + Diphosphate in the cytoplasm. Propanoate:CoA ligase (AMP-forming) irreversible, encoded by g.206563.CDS.3163.
- Propinol adenylate + CoA <=> AMP + H+ + Propanoyl-CoA in the cytoplasm. Propinol Adenylate:Coa Ligase (AMP-Forming) Ec:6.2.1.17 Ec:6.2.1.1, encoded by g.206563.CDS.3163.
- ATP + D-glycerate => 3-Phospho-D-glycerate + ADP + H+ in the cytoplasm. ATP:(R)-Glycerate 3-Phosphotransferase Ec:2.7.1.31, encoded by g.206563.CDS.3423 or g.206563.CDS.2899 or g.206563.CDS.2805 or g.206563.CDS.87.
- Isocitrate + NADP+ <=> oxalatosuccinate(3-) + H+ + NADPH in the cytoplasm. Isocitrate:NADP+ Oxidoreductase (Decarboxylating) Ec:1.1.1.42, encoded by g.206563.CDS.143.
- oxalatosuccinate(3-) + H+ => 2-Oxoglutarate + CO2 in the cytoplasm. Oxalosuccinate:NADP+ Oxidoreductase (Decarboxylating) Ec:1.1.1.42, encoded by g.206563.CDS.143.

Genes: g.206563.CDS.143, g.206563.CDS.3163, g.206563.CDS.3423, g.206563.CDS.2899, g.206563.CDS.2805, g.206563.CDS.87